Inositol phosphate metabolism in Photorhabdus asymbiotica subsp. asymbiotica (strain ATCC 43949 / 3105-77)
Subsystem of Path2Models BMID000000140447, a genome-scale metabolic model of Photorhabdus asymbiotica subsp. asymbiotica (strain ATCC 43949 / 3105-77). It holds 15 reactions and 15 genes.
The model assigns no subsystems; reactions are grouped by the KEGG pathway of their KEGG reaction, so a group may be only a fragment of its pathway. Arrows are two-way because the pipeline did not curate directions.

1. D-glyceraldehyde-3-phosphate aldose-ketose-isomerase, EC 5.3.1.1
   glycerone phosphate <=> D-glyceraldehyde 3-phosphate  (intracellular)
   Genes: PAU_04262 or MetaCyc_GJQ0_4418_MONOMER
   KEGG R01015

2. 1D-myo-inositol-3-phosphate lyase (isomerizing), EC 5.5.1.4
   beta-D-glucose 6-phosphate(2-) <=> 1D-myo-inositol 3-phosphate(2-)  (intracellular)
   Genes: PAU_02129 or PAU_02396
   KEGG R07324

3. 1D-myo-Inositol 3-phosphate phosphohydrolase, EC 3.1.3.25
   H2O + 1D-myo-inositol 3-phosphate(2-) <=> myo-inositol + phosphate  (intracellular)
   Genes: PAU_01359 or PAU_02131
   KEGG R01187

4. myo-Inositol:NAD+ 2-oxidoreductase, EC 1.1.1.18
   H(+) + NADH(2-) + 2,4,6/3,5-pentahydroxycyclohexanone <=> myo-inositol + NAD(+)  (intracellular)
   Genes: PAU_02711
   KEGG R01183

5. 1D-myo-Inositol 4-phosphate phosphohydrolase, EC 3.1.3.25
   H2O + 1D-myo-inositol 4-phosphate(2-) <=> myo-inositol + phosphate  (intracellular)
   Genes: PAU_01359 or PAU_02131 or MetaCyc_GJQ0_1409_MONOMER or MetaCyc_GJQ0_2204_MONOMER
   KEGG R01186

6. 1D-myo-Inositol 1-phosphate phosphohydrolase, EC 3.1.3.25
   H2O + 1D-myo-inositol 1-phosphate(2-) <=> myo-inositol + phosphate  (intracellular)
   Genes: PAU_01359 or PAU_02131 or MetaCyc_GJQ0_1409_MONOMER or MetaCyc_GJQ0_2204_MONOMER
   KEGG R01185

7. 3-Oxopropanoate:NAD+ oxidoreductase (decarboxylating, CoA-acetylating), EC 1.2.1.-, 1.2.1.18, 1.2.1.27
   CoA + 3-oxopropanoate + NAD(+) <=> NADH(2-) + CO(2) + acetyl-CoA(4-)  (intracellular)
   Genes: PAU_02709
   KEGG R00705

8. 3-Oxopropanoate:NADP+ oxidoreductase (decarboxylating, CoA-acetylating), EC 1.2.1.-, 1.2.1.18
   CO(2) + acetyl-CoA(4-) + NADPH <=> CoA + 3-oxopropanoate + NADP(+)  (intracellular)
   Genes: PAU_02709
   KEGG R00706

9. scyllo-inositol:NADP+ oxidoreductase, EC 1.1.1.-
   scyllo-inositol + NADP(+) <=> H(+) + NADPH + 2,4,6/3,5-pentahydroxycyclohexanone  (intracellular)
   Genes: PAU_02122
   KEGG R09954

10. 2,4,6/3,5-Pentahydroxycyclohexanone hydro-lyase, EC 4.2.1.44
   H(+) + 3D-3,5/4-trihydroxycyclohexane-1,2-dione + H2O <=> 2,4,6/3,5-pentahydroxycyclohexanone  (intracellular)
   Genes: PAU_02715
   KEGG R02782

11. scyllo-inositol:NAD+ oxidoreductase, EC 1.1.1.-
   scyllo-inositol + NAD(+) <=> H(+) + NADH(2-) + 2,4,6/3,5-pentahydroxycyclohexanone  (intracellular)
   Genes: PAU_02122
   KEGG R09953

12. D-chiro-inositol:NAD+ oxidoreductase, EC 1.1.1.18, 1.1.1.n6
   H(+) + NADH(2-) + 2D-2,3,5/4,6-pentahydroxycyclohexanone <=> 1D-chiro-inositol + NAD(+)  (intracellular)
   Genes: PAU_02711
   KEGG R09951

13. 3D-(3,5/4)-Trihydroxycyclohexane-1,2-dione acylhydrolase (decyclizing), EC 3.7.1.-, 3.7.1.n2
   H(+) + 3D-3,5/4-trihydroxycyclohexane-1,2-dione + H2O <=> H(+) + 5-deoxy-D-glucuronate  (intracellular)
   Genes: PAU_02710
   KEGG R08603

14. 5-Deoxy-glucuranate isomerase, EC 5.3.1.-, 5.3.1.n1
   5-dehydro-2-deoxy-D-gluconate <=> 5-deoxy-D-glucuronate  (intracellular)
   Genes: PAU_02717
   KEGG R08503

15. ATP:5-dehydro-2-deoxy-D-gluconate 6-phosphotransferase, EC 2.7.1.92
   H(+) + 6-phosphonato-5-dehydro-2-deoxy-D-gluconate(3-) + ADP <=> 5-dehydro-2-deoxy-D-gluconate + ATP  (intracellular)
   Genes: PAU_02714
   KEGG R05661